L-proline degradation into L-glutamate in Photobacterium profundum SS9

Class: Amino-acid degradation. Proteins placed by automatic annotation (unreviewed entries).

Sub-pathway: L-glutamate from L-proline
Step 2 of 2: L-glutamate gamma-semialdehyde dehydrogenase (EC 1.2.1.88); proline dehydrogenase (EC 1.5.5.2). Genes: RSC3301 (PBPRB1999, Q6LFT6)
  L-glutamate 5-semialdehyde + NAD(+) + H2O = L-glutamate + NADH + 2 H(+) [RHEA:30235]
  L-proline + a quinone = (S)-1-pyrroline-5-carboxylate + a quinol + H(+) [RHEA:23784]
